Protein export - Encephalitozoon hellem
KEGG pathway ehe03060
Organism: Encephalitozoon hellem (Eukaryotes > Fungi > Fungi incertae sedis > Microsporidia)
Derived from the reference map by orthology, which does not show that the pathway is active here.
Class: Genetic Information Processing > Folding, sorting and degradation

[Genes]
  EHEL_040900: signal recognition particle GTPase [K03106; EC 3.6.5.4]
  EHEL_090110: ER translocation protein Sec61 [K10956]
  EHEL_090920: hypothetical protein [K09481]
  EHEL_050980: hypothetical protein [K07342]
  EHEL_070670: preprotein translocase subunit Sec62 [K12275]
  EHEL_060810: preprotein translocase subunit Sec63 [K09540]
  EHEL_080770: signal recognition particle protein Srp19 [K03105]
  EHEL_100150: signal recognition particle GTPase [K13431]
  EHEL_091510: hypothetical protein [K16365]
  EHEL_111530: inorganic phosphate transport protein [K27165]
  EHEL_030290: hypothetical protein [K12946; EC 3.4.-.-]
  EHEL_090940: hypothetical protein [K12948; EC 3.4.-.-]
  EHEL_020680: S26 type I signal peptidase [K13280; EC 3.4.21.89]
